Organism: Pararhodobacter aggregans. Proteins placed by automatic annotation (unreviewed entries).

Sub-pathway: XMP from IMP
Step 1 of 1: IMP dehydrogenase (EC 1.1.1.205). Genes: guaB (DDE23_02455, A0A2T7UXI3)
  IMP + NAD(+) + H2O = XMP + NADH + H(+) [RHEA:11708]

Pathway: XMP biosynthesis via de novo pathway (purine metabolism) in Pararhodobacter aggregans.
